AGORA2 Bifidobacterium ruminantium DSM 6489: Pyrimidine synthesis
Organism: Bifidobacterium ruminantium DSM 6489
13 reactions and 19 genes.

reaction | equation | compartment | EC | gene rule | PMID
Carbamoyl-Phosphate Synthase (Glutamine-Hydrolysing) | 2 ATP + L-glutamine + Water + Bicarbonate => 2 ADP + Carbamoyl phosphate + L-glutamate + 2 proton + hydrogenphosphate | cytosol | 6.3.5.5 | g.239970.CDS.22 | -
aspartate carbamoyltransferase | L-aspartate + Carbamoyl phosphate => N-Carbamoyl-L-aspartate + proton + hydrogenphosphate | cytosol | 2.1.3.2 | g.239970.CDS.959 or g.239970.CDS.160 | -
Dihydroorotase | (S)-dihydroorotate + Water <=> N-Carbamoyl-L-aspartate + proton | cytosol | 3.5.2.3 | g.239970.CDS.12 | -
CTP Synthase (Glutamine) | ATP + L-glutamine + Water + UTP => ADP + CTP + L-glutamate + 2 proton + hydrogenphosphate | cytosol | 6.3.4.2 | g.239970.CDS.22 or g.239970.CDS.448 | -
dihydoorotic acid dehydrogenase (quinone8) | (S)-dihydroorotate + Ubiquinone-8 => Orotate + Ubiquinol-8 | cytosol | 1.3.5.2 | (g.239970.CDS.850 and g.239970.CDS.6) or (g.239970.CDS.216 or g.239970.CDS.1658) | -
Orotidine-5-phosphate pyrophosphate phosphoribosyltransferase | Orotate + 5-Phospho-alpha-D-ribose 1-diphosphate => Orotidine 5-phosphate + Diphosphate | cytosol | 2.4.2.10 | g.239970.CDS.708 or g.239970.CDS.600 | -
Orotidine-5-Phosphate Decarboxylase | proton + Orotidine 5-phosphate => Carbon dioxide + UMP | cytosol | 4.1.1.23 | g.239970.CDS.141 or g.239970.CDS.766 | -
dihydroorotic acid (menaquinone-8) | (S)-dihydroorotate + Menaquinone 8 => Menaquinol 8 + Orotate | cytosol | 1.3.5.2 | (g.239970.CDS.6 and g.239970.CDS.850) or (g.239970.CDS.1658 or g.239970.CDS.216) | -
thymidine kinase GTPThymidine | GTP + Thymidine => dTMP + GDP + proton | cytosol | 2.7.1.21 | - | -
Uridine Kinase (ATP:Uridine) | ATP + Uridine => ADP + proton + UMP | cytosol | 2.7.1.213, 2.7.1.48 | g.239970.CDS.244 | -
uridine kinase (GTP:Uridine) | GTP + Uridine => GDP + proton + UMP | cytosol | 2.7.1.48 | g.239970.CDS.244 | -
uridine kinase (ITP:Uridine) | ITP(3-) + Uridine => proton + IDP(3-) + UMP | cytosol | 2.7.1.48 | g.239970.CDS.244 | -
yUMP synthetase | alpha-D-Ribose 5-phosphate + uracil <=> Water + Pseudouridine 5-phosphate | cytosol | 4.2.1.70 | (g.239970.CDS.1124 and g.239970.CDS.1563) or (unknown gene and g.239970.CDS.970 and unknown gene and g.239970.CDS.1010 and unknown gene and g.239970.CDS.241) | -